Organism: Rhizobium mesoamericanum STM3625. Proteins placed by automatic annotation (unreviewed entries).

Other members. Genes: nifE (BN77_p250026, K0PU96), nifN (BN77_p250025, K0Q4X4), nifB (BN77_p270008, K0Q4Z6)

Pathway: Fe-Mo cofactor biosynthesis (cofactor biosynthesis) in Rhizobium mesoamericanum STM3625.
